A KEGG organism pathway
Organism: Leptospirillum ferrooxidans (Prokaryotes > Bacteria > Nitrospirota > Leptospirillum)
Genes are placed on KEGG's reference pathway by orthology. The organism may not use every step.

[Interactions and regulation (reference wiring, genes placed by orthology)]
  hlyD/LFE_0424 [acrA]/LFE_2196 [acrA] binds LFE_0322 [acrB] group (LFE_0322 [acrB], LFE_0425 [acrB], LFE_0929 [acrB], LFE_0952 [acrB], LFE_1117 [acrB], LFE_2199 [acrB]).
  The complex of hlyD/LFE_0424 [acrA]/LFE_2196 [acrA] + LFE_0322 [acrB] group binds LFE_0423 [tolC] group (LFE_0423 [tolC], LFE_0927 [tolC], LFE_0932 [tolC], LFE_1475 [tolC], LFE_1499 [tolC], LFE_1765 [tolC], LFE_2195 [tolC]).
  LFE_1127 [lpxA]/LFE_1450 [lpxA] activates KDO2-lipid A.

[Genes]
  LFE_1184: putative N-acetylmuramoyl-L-alanine amidase [K01448; EC 3.5.1.28]
  LFE_0387: putative peptidase S1C, Do [K04771; EC 3.4.21.107]
  LFE_1641: hypothetical protein [K03767; EC 5.2.1.8]
  LFE_0424: putative efflux transporter, RND family, MFP subunit [K03585]
  hlyD (LFE_0928): putative secretion protein [K03585]
  hlyD (LFE_1118): putative secretion protein [K03585]
  LFE_2196: hypothetical protein [K03585]
  hlyD (LFE_2200): putative secretion protein [K03585]
  LFE_0322: putative acriflavin resistance protein [K18138]
  LFE_0425: putative acriflavin resistance protein [K18138]
  LFE_0929: acriflavin resistance protein [K18138]
  LFE_0952: acriflavin resistance protein [K18138]
  LFE_1117: hydrophobe/amphiphile efflux family protein [K18138]
  LFE_2199: acriflavin resistance protein [K18138]
  LFE_0423: putative outer membrane efflux protein [K12340]
  LFE_0927: outer membrane efflux protein [K12340]
  LFE_0932: putative outer membrane efflux protein [K12340]
  LFE_1475: putative outer membrane efflux protein [K12340]
  LFE_1499: putative outer membrane efflux protein [K12340]
  LFE_1765: putative outer membrane efflux protein [K12340]
  LFE_2195: putative outer membrane efflux protein [K12340]
  LFE_1127: putative acyl-[acyl-carrier-protein] UDP-N-acetylglucosamine O-acyltransferase [K00677; EC 2.3.1.129]
  LFE_1450: UDPN-acetylglucosamine acyltransferase lipopolysaccharide biosynthesis [K00677; EC 2.3.1.129]

This pathway is Cationic antimicrobial peptide (CAMP) resistance - Leptospirillum ferrooxidans.
KEGG pathway lfc01503
Class: Human Diseases > Drug resistance: antimicrobial
